Organism: Rhodospirillum rubrum ATCC 11170, genome GCF_000013085.1 (Alphaproteobacteria); 9 of 10 orthologous groups of one pathway present.

- PyrB, Asparta (COG0540; Hte carbamoyltransferase, catalytic subunit): RRU_RS16455 (WP_011390938.1, 319 aa)
- AllB, Dihydroorotase (COG0044; EC 3.5.2.3): RRU_RS15165 (WP_011390686.1, 453 aa), RRU_RS16460 (WP_011390939.1, 432 aa)
  (S)-dihydroorotate + H2O = N-carbamoyl-L-aspartate + H(+)
- PyrD, Dihydroorotate dehydrogenase (COG0167; EC 1.3.5.2): RRU_RS02695 (WP_011388272.1, 367 aa)
  (S)-dihydroorotate + a quinone = orotate + a quinol
- PyrE, Orotate phosphoribosyltransferase (COG0461; EC 2.4.2.10): RRU_RS12965 (WP_011390260.1, 227 aa)
  orotidine 5'-phosphate + diphosphate = orotate + 5-phospho-alpha-D-ribose 1-diphosphate
- PyrF, Orotidine-5'-phosphate decarboxylase (COG0284; EC 4.1.1.23): RRU_RS17695 (WP_011391171.1, 247 aa)
  orotidine 5'-phosphate + H(+) = UMP + CO2
- Adk, Adenylate kinase (COG0563; EC 2.7.4.3): RRU_RS13775 (WP_011390417.1, 195 aa), RRU_RS15670 (WP_011390781.1, 183 aa)
  AMP + ATP = 2 ADP
- PyrH, Uridylate kinase (COG0528; EC 2.7.4.22): RRU_RS08240 (WP_011389463.1, 250 aa)
  UMP + ATP = UDP + ADP
- Ndk, Nucleoside diphosphate kinase (COG0105; EC 2.7.4.6): RRU_RS11245 (WP_011390018.1, 140 aa)
  (1) a ribonucleoside 5'-diphosphate + ATP = a ribonucleoside 5'-triphosphate + ADP. (2) a 2'-deoxyribonucleoside 5'-diphosphate + ATP = a 2'-deoxyribonucleoside 5'-triphosphate + ADP
- PyrG, CTP synthase (UTP-ammonia lyase) (COG0504; EC 6.3.4.2): RRU_RS09790 (WP_011389640.1, 542 aa)
  UTP + L-glutamine + ATP + H2O = CTP + L-glutamate + ADP + phosphate + 2 H(+)
Not found in this genome: PyrC (COG0418)

Pathway or system: Pyrimidine biosynthesis.
